Organism: Zea mays B97
Source: MaizeGDB_E2P2_B97 E2P2 pathway table (computationally predicted pathway/genome database)

Reactions in order:
1. NAD(P)H + 2-oxoglutarate + ammonium + H+ <=> NAD(P)+ + H2O + L-glutamate (EC 1.4.1.3)
   enzyme: glutamate dehydrogenase [NAD(P)(+)], encoded by Zm00018ab062850, Zm00018ab448880
2. L-glutamate + ATP => γ-L-glutamyl 5-phosphate + ADP (EC 2.7.2.11)
   enzyme: glutamate 5-kinase, encoded by Zm00018ab036620, Zm00018ab142380, Zm00018ab190940, Zm00018ab303430, Zm00018ab364990, Zm00018ab385270
3. γ-L-glutamyl 5-phosphate + NADPH + H+ => L-glutamate 5-semialdehyde + phosphate + NADP+ (EC 1.2.1.41)
   enzyme: glutamate-5-semialdehyde dehydrogenase, encoded by Zm00018ab036620, Zm00018ab142380, Zm00018ab190940, Zm00018ab303430, Zm00018ab364990, Zm00018ab385270
4. L-glutamate + L-glutamate 5-semialdehyde => L-ornithine + 2-oxoglutarate (EC 2.6.1.13)
   enzyme: ornithine aminotransferase, encoded by Zm00018ab052980

Genes (9): Zm00018ab062850, Zm00018ab448880, Zm00018ab036620, Zm00018ab142380, Zm00018ab190940, Zm00018ab303430, Zm00018ab364990, Zm00018ab385270, Zm00018ab052980

The pathway described above is: L-ornithine biosynthesis II

Identifier: ARGININE-SYN4-PWY
Pathway class: L-Ornithine Biosynthesis
Evidence in the reference record: computational

Summary (from the reference record of this pathway):
General Background L-ornithine is an amino acid, but it is not a component of proteins nor is it coded for by DNA. In mammals, it plays a role in the urea cycle for the disposal of ammonia where it is synthesized from L-arginine by arginase 1. It is also a precursor of L-arginine synthesis in the urea cycle and nitric oxide biosynthesis II (mammals). The initial steps of ornithine biosynthesis in lower organisms proceeds either via N acetylated intermediates or the use of a dedicated carrier protein to protect the intermediates. This is presumed to prevent the spontaneous cyclization of glutamate derivatives, which leads to proline biosynthesis [PMID 12633501]. Indeed in mammals, L-glutamate-5-semialdehyde can spontaneously cyclize to (S)-1-pyrroline-5-carboxylate, an intermediate in L-proline biosynthesis I. In lower organisms that lack the nitric oxide biosynthesis II (mammals) and urea cycle, ornithine participates in the de novo biosynthesis of L-arginine. About this Pathway This pathway describes the de novo biosynthesis of L-ornithine from 2-oxoglutarate which occurs in the mitochondria. L-glutamate is formed from 2-oxoglutarate within the mitochondrial matrix by the mitochondrial glutamate dehydrogenases [PMID 8207021]. L-glutamate is then converted to L-glutamate-5-semialdehyde by mitochondrial δ-1-pyrroline-5-carboxylate synthase [PMID 8761662]. The conversion of L-glutamate-5-semialdehyde to L-ornithine occurs within the mitochondrial lumen by ornithine aminotransferase [PMID 2507357]. At this point, L-ornithine can enter either nitric oxide biosynthesis II (mammals) or urea cycle to synthesize L-arginine.
